Organism: Tepidicella xavieri. Proteins placed by automatic annotation (unreviewed entries).

Sub-pathway: UDP-N-acetyl-alpha-D-glucosamine from N-acetyl-alpha-D-glucosamine 1-phosphate
Step 1 of 1: UDP-N-acetylglucosamine diphosphorylase (EC 2.7.7.23); glucosamine-1-phosphate N-acetyltransferase (EC 2.3.1.157). Genes: glmU (DFR43_1138, A0A4R6U506)
  N-acetyl-alpha-D-glucosamine 1-phosphate + UTP + H(+) = UDP-N-acetyl-alpha-D-glucosamine + diphosphate [RHEA:13509]
  alpha-D-glucosamine 1-phosphate + acetyl-CoA = N-acetyl-alpha-D-glucosamine 1-phosphate + CoA + H(+) [RHEA:13725]

Pathway: UDP-N-acetyl-alpha-D-glucosamine biosynthesis (nucleotide-sugar biosynthesis) in Tepidicella xavieri.
